Solute transport > carrier-mediated transport > manganese/calcium cation transporter (BICAT)
Beta vulgaris subsp. vulgaris, MapMan bin assignment (MapMan store resource 534)

Identifier: 24.2.20
Parent bin: Solute transport > carrier-mediated transport

Genes assigned to this bin (4):
- bv5_099650_hhkf
- bv_002240_fjuw
- bv6_155790_wifa
- bv4_075190_nmxc
